Organism: Chenopodium quinoa
Source: MapMan bin assignment (MapMan store resource 546)

Component CAP-D2A (2):
aur62030338-ra, aur62040826-ra

Component CAP-G (2):
aur62018225-ra, aur62037789-ra

Regulatory Kleisin component CAP-H (4):
aur62020385-ra, aur62015832-ra, aur62015833-ra, aur62020387-ra

MapMan bin: Cell division > cell cycle organisation > chromatin condensation > condensin I/II complex > condensin-I-specific components
Identifier: 13.2.2.1.3
Parent bin: Cell division > cell cycle organisation > chromatin condensation > condensin I/II complex
Child terms with annotated genes: Cell division > cell cycle organisation > chromatin condensation > condensin I/II complex > condensin-I-specific components > component CAP-D2A (2); Cell division > cell cycle organisation > chromatin condensation > condensin I/II complex > condensin-I-specific components > component CAP-G (2); Cell division > cell cycle organisation > chromatin condensation > condensin I/II complex > condensin-I-specific components > regulatory Kleisin component CAP-H (4)
